A KEGG organism pathway
Organism: Mycobacterium simiae (Prokaryotes > Bacteria > Actinomycetota > Mycobacterium)
Projected from a reference pathway through KEGG orthologs, so not all of it need apply to this organism.

## Reaction sequence 1 (genes listed for only part of it)
(1) Phosphoenolpyruvate + D-Erythrose 4-phosphate => 2-Dehydro-3-deoxy-D-arabino-heptonate 7-phosphate. Phosphoenolpyruvate + D-Erythrose 4-phosphate + H2O <=> 2-Dehydro-3-deoxy-D-arabino-heptonate 7-phosphate + Orthophosphate (R01826, EC 2.5.1.54). Catalysed by 3-deoxy-7-phosphoheptulonate synthase: aroG (MSIM_46080), aroF (MSIM_48710).
(2) 2-Dehydro-3-deoxy-D-arabino-heptonate 7-phosphate => 3-Dehydroquinate. 2-Dehydro-3-deoxy-D-arabino-heptonate 7-phosphate <=> 3-Dehydroquinate + Orthophosphate (R03083, EC 4.2.3.4). Catalysed by 3-dehydroquinate synthase: aroB (MSIM_03270).
(3) 3-Dehydroquinate <=> 3-Dehydroshikimate. 3-Dehydroquinate <=> 3-Dehydroshikimate + H2O (R03084, EC 4.2.1.10). Catalysed by 3-dehydroquinate dehydratase II: aroQ (MSIM_03260).
(4) 3-Dehydroshikimate <=> Shikimate. Reaction R02413. No gene is listed for this step.
(5) Shikimate => Shikimate 3-phosphate. ATP + Shikimate <=> ADP + Shikimate 3-phosphate (R02412, EC 2.7.1.71). Catalysed by shikimate kinase: aroK_1 (MSIM_03280).
(6) Shikimate 3-phosphate <=> 5-O-(1-Carboxyvinyl)-3-phosphoshikimate. Phosphoenolpyruvate + Shikimate 3-phosphate <=> Orthophosphate + 5-O-(1-Carboxyvinyl)-3-phosphoshikimate (R03460, EC 2.5.1.19). Catalysed by 3-phosphoshikimate 1-carboxyvinyltransferase: aroA (MSIM_12490).
(7) 5-O-(1-Carboxyvinyl)-3-phosphoshikimate => Chorismate. 5-O-(1-Carboxyvinyl)-3-phosphoshikimate <=> Chorismate + Orthophosphate (R01714, EC 4.2.3.5). Catalysed by chorismate synthase: aroC (MSIM_03290).

## Reaction sequence 2 (genes listed for only part of it)
(1) Chorismate => Anthranilate. Chorismate + Ammonia <=> Anthranilate + Pyruvate + H2O (R00985, EC 4.1.3.27). Catalysed by anthranilate synthase component I: trpE (MSIM_00890). Alternatively: Chorismate + L-Glutamine <=> Anthranilate + Pyruvate + L-Glutamate (R00986, EC 4.1.3.27). Catalysed by anthranilate synthase component I: trpE.
(2) Anthranilate <=> N-(5-Phospho-D-ribosyl)anthranilate. Reaction R01073. No gene is listed for this step.
(3) N-(5-Phospho-D-ribosyl)anthranilate <=> 1-(2-Carboxyphenylamino)-1-deoxy-D-ribulose 5-phosphate (R03509, EC 5.3.1.24). Catalysed by phosphoribosyl isomerase A: priA_1 (MSIM_00970).
(4) 1-(2-Carboxyphenylamino)-1-deoxy-D-ribulose 5-phosphate <=> Indoleglycerol phosphate. 1-(2-Carboxyphenylamino)-1-deoxy-D-ribulose 5-phosphate <=> Indoleglycerol phosphate + CO2 + H2O (R03508, EC 4.1.1.48). Catalysed by indole-3-glycerol phosphate synthase: trpC (MSIM_00870).
(5) Indoleglycerol phosphate <=> L-Tryptophan. L-Serine + Indoleglycerol phosphate <=> L-Tryptophan + D-Glyceraldehyde 3-phosphate + H2O (R02722, EC 4.2.1.20). Catalysed by tryptophan synthase alpha chain: trpA (MSIM_00850); tryptophan synthase beta chain: trpB_1 (MSIM_00860); tryptophan synthase beta chain: trpB_2 (MSIM_37780).

## Reaction sequence 3
(1) Chorismate <=> Prephenate (R01715, EC 5.4.99.5). Catalysed by chorismate mutase: MSIM_23870, MSIM_34680, MSIM_50870.
(2) Prephenate => Phenylpyruvate. Prephenate <=> Phenylpyruvate + H2O + CO2 (R01373, EC 4.2.1.51, 4.2.1.91). Catalysed by cyclohexadienyl dehydratase: MSIM_23850; prephenate dehydratase: pheA (MSIM_25680).
(3) Phenylpyruvate <=> L-Phenylalanine. L-Phenylalanine + 2-Oxoglutarate <=> Phenylpyruvate + L-Glutamate (R00694, EC 2.6.1.9). Catalysed by histidinol-phosphate aminotransferase: hisC (MSIM_01000), MSIM_15470, pat (MSIM_26310), MSIM_45390.

## Reaction sequence 4
(1) Chorismate <=> Prephenate. Reaction R01715 (MSIM_23870, MSIM_34680, MSIM_50870), as in step 1 of reaction sequence 3.
(2) Prephenate <=> 3-(4-Hydroxyphenyl)pyruvate. Prephenate + NAD+ <=> 3-(4-Hydroxyphenyl)pyruvate + CO2 + NADH + H+ (R01728, EC 1.3.1.12). Catalysed by prephenate dehydrogenase: tyrA (MSIM_26550).
(3) 3-(4-Hydroxyphenyl)pyruvate <=> L-Tyrosine. L-Tyrosine + 2-Oxoglutarate <=> 3-(4-Hydroxyphenyl)pyruvate + L-Glutamate (R00734, EC 2.6.1.9). Catalysed by histidinol-phosphate aminotransferase: hisC, MSIM_15470, pat, MSIM_45390.

## Further reactions
- L-Arogenate => L-Phenylalanine. L-Arogenate <=> L-Phenylalanine + H2O + CO2 (R00691, EC 4.2.1.51, 4.2.1.91). Catalysed by cyclohexadienyl dehydratase: MSIM_23850; prephenate dehydratase: pheA.
- 3-Dehydroshikimate => 3,4-Dihydroxybenzoate. 3-Dehydroshikimate <=> 3,4-Dihydroxybenzoate + H2O (R01627, EC 4.2.1.118). Catalysed by 3-dehydroshikimate dehydratase: MSIM_48620.
- Indoleglycerol phosphate <=> Indole. Indoleglycerol phosphate <=> Indole + D-Glyceraldehyde 3-phosphate (R02340, EC 4.2.1.20). Catalysed by tryptophan synthase alpha chain: trpA; tryptophan synthase beta chain: trpB_1; tryptophan synthase beta chain: trpB_2.
- Indole => L-Tryptophan. L-Serine + Indole <=> L-Tryptophan + H2O (R00674, EC 4.2.1.20). Catalysed by tryptophan synthase alpha chain: trpA; tryptophan synthase beta chain: trpB_1; tryptophan synthase beta chain: trpB_2.

The pathway described above: Phenylalanine, tyrosine and tryptophan biosynthesis - Mycobacterium simiae
KEGG pathway msim00400
Class: Metabolism > Amino acid metabolism
